MapMan bin: cell > cycle > peptidylprolyl isomerase;cell > cycle;protein
Species: Chlamydomonas reinhardtii
Database: MapMan bin assignment (MapMan 3, JGI v5.5)
Parent bin: cell > cycle > peptidylprolyl isomerase;cell
Child terms with annotated genes: cell > cycle > peptidylprolyl isomerase;cell > cycle;protein > folding (1)

cell > cycle > peptidylprolyl isomerase;cell > cycle;protein > folding (1):
CHLRE_11g479850v5
